1,4-dihydroxy-2-naphthoate biosynthesis in Shewanella amazonensis SB2B

Class: Quinol/quinone metabolism. Proteins placed by automatic annotation (unreviewed entries).

Sub-pathway: 1,4-dihydroxy-2-naphthoate from chorismate
Step 1 of 7: isochorismate synthase (EC 5.4.4.2). Genes: menF (Sama_0130, A1S1T6)
  chorismate = isochorismate [RHEA:18985]
Step 3 of 7: 2-succinyl-6-hydroxy-2,4-cyclohexadiene-1-carboxylate synthase (EC 4.2.99.20). Genes: menH (Sama_3461, A1SBA7)
  5-enolpyruvoyl-6-hydroxy-2-succinyl-cyclohex-3-ene-1-carboxylate = (1R,6R)-6-hydroxy-2-succinyl-cyclohexa-2,4-diene-1-carboxylate + pyruvate [RHEA:25597]
Step 4 of 7: o-succinylbenzoate synthase (EC 4.2.1.113). Genes: menC (Sama_3462, A1SBA8)
  (1R,6R)-6-hydroxy-2-succinyl-cyclohexa-2,4-diene-1-carboxylate = 2-succinylbenzoate + H2O [RHEA:10196]
Step 6 of 7: 1,4-dihydroxy-2-naphthoyl-CoA synthase (EC 4.1.3.36). Genes: menB (Sama_3635, A1SBT1)
  2-succinylbenzoyl-CoA + H(+) = 1,4-dihydroxy-2-naphthoyl-CoA + H2O [RHEA:26562]
